One subsystem of Chlorella Ohadii GEM (fayazsoleymani/c_ohadii_GEM), a genome-scale metabolic model of Chlorella ohadii: 3 reactions and 3 genes.

1. 3-decaprenyl-4-hydroxybenzoate hydroxylase, EC 1.14.15.45
   3-decaprenyl-4-hydroxybenzoate + H+ + NADPH + oxygen → 3,4-dihydroxy-5-all-trans-decaprenylbenzoate + H2O + NADP+  (chloroplast)
   Genes: KAI7843241.1

2. 6-decaprenyl-2-methoxy-1,4-benzoquinol methylase;ubiquinone biosynthesis methyltransferase, EC 2.1.1.201
   all trans-decaprenyl-2-methoxy-6-1,4-benzoquinol + S-adenosyl-L-methionine → S-adenosyl-L-homocysteine + 6-methoxy-3-methyl-2-all-trans-decaprenyl-1,4-benzoquinol + H+  (cytoplasm)
   Genes: KAI7841685.1

3. 3-demethylubiquinone-10 3-O-methyltransferase;3-demethylubiquinol-10 3-O-methyltransferase, EC 2.1.1.64
   3-demethylubiquinol-10 + S-adenosyl-L-methionine → ubiquinol-10 + H+ + S-adenosyl-L-homocysteine  (mitochondrion)
   Genes: KAI7840350.1

Subsystem: ubiquinol-10 biosynthesis (eukaryotic)